Biosynthesis of unsaturated fatty acids - Spinacia oleracea (spinach)
KEGG pathway soe01040
Organism: Spinacia oleracea (spinach) (Eukaryotes > Plants > Eudicots > Goosefoot family)
Genes are placed on KEGG's reference pathway by orthology. The organism may not use every step.
Only part of this genome's gene assignments is listed here.
Class: Metabolism > Lipid metabolism

## beta-Oxidation, peroxisome, VLCFA (module M00861, partly present)
1. (6Z,9Z,12Z,15Z,18Z,21Z)-Tetracosahexaenoyl-CoA => (2E,6Z,9Z,12Z,15Z,18Z,21Z)-Tetracosaheptaenoyl-CoA. (6Z,9Z,12Z,15Z,18Z,21Z)-Tetracosahexaenoyl-CoA + Oxygen <=> (2E,6Z,9Z,12Z,15Z,18Z,21Z)-Tetracosaheptaenoyl-CoA + Hydrogen peroxide (R07934, EC 1.3.3.6). Catalysed by acyl-CoA oxidase: 110793215, 110794872, 110795549, 110799465.
2. (2E,6Z,9Z,12Z,15Z,18Z,21Z)-Tetracosaheptaenoyl-CoA => (3R,6Z,9Z,12Z,15Z,18Z,21Z)-3-Hydroxytetracosahexaenoyl-CoA. Reaction R07935.
3. (3R,6Z,9Z,12Z,15Z,18Z,21Z)-3-Hydroxytetracosahexaenoyl-CoA => (6Z,9Z,12Z,15Z,18Z,21Z)-3-Oxotetracosahexaenoyl-CoA. Reaction R07936.
4. (6Z,9Z,12Z,15Z,18Z,21Z)-3-Oxotetracosahexaenoyl-CoA => (4Z,7Z,10Z,13Z,16Z,19Z)-Docosahexaenoyl-CoA. (4Z,7Z,10Z,13Z,16Z,19Z)-Docosahexaenoyl-CoA + Acetyl-CoA <=> CoA + (6Z,9Z,12Z,15Z,18Z,21Z)-3-Oxotetracosahexaenoyl-CoA (R07937, EC 2.3.1.16). Catalysed by acetyl-CoA acyltransferase 1: 110774779, 110788779.
5. New starting compound: (6Z,9Z,12Z,15Z,18Z)-Tetracosapentaenoyl-CoA => (2E,6Z,9Z,12Z,15Z,18Z)-Tetracosahexaenoyl-CoA. (6Z,9Z,12Z,15Z,18Z)-Tetracosapentaenoyl-CoA + Oxygen <=> (2E,6Z,9Z,12Z,15Z,18Z)-Tetracosahexaenoyl-CoA + Hydrogen peroxide (R07950, EC 1.3.3.6). Catalysed by acyl-CoA oxidase: 110793215, 110794872, 110795549, 110799465.
6. (2E,6Z,9Z,12Z,15Z,18Z)-Tetracosahexaenoyl-CoA => (3R,6Z,9Z,12Z,15Z,18Z)-3-Hydroxytetracosapentaenoyl-CoA. Reaction R07951.
7. (3R,6Z,9Z,12Z,15Z,18Z)-3-Hydroxytetracosapentaenoyl-CoA => (6Z,9Z,12Z,15Z,18Z)-3-Oxotetracosapentaenoyl-CoA. Reaction R07952.
8. (6Z,9Z,12Z,15Z,18Z)-3-Oxotetracosapentaenoyl-CoA => (4Z,7Z,10Z,13Z,16Z)-Docosapentaenoyl-CoA. (4Z,7Z,10Z,13Z,16Z)-Docosapentaenoyl-CoA + Acetyl-CoA <=> CoA + (6Z,9Z,12Z,15Z,18Z)-3-Oxotetracosapentaenoyl-CoA (R07953, EC 2.3.1.16). Catalysed by acetyl-CoA acyltransferase 1: 110774779, 110788779.

## Further reactions
- (4Z,7Z,10Z,13Z,16Z,19Z)-Docosahexaenoyl-CoA => (4Z,7Z,10Z,13Z,16Z,19Z)-Docosahexaenoic acid. (4Z,7Z,10Z,13Z,16Z,19Z)-Docosahexaenoyl-CoA + H2O <=> CoA + (4Z,7Z,10Z,13Z,16Z,19Z)-Docosahexaenoic acid (R08180, EC 3.1.2.2). Catalysed by acyl-coenzyme A thioesterase 1/2/4: 110789465.
- Palmitoyl-CoA => Hexadecanoic acid. Palmitoyl-CoA + H2O <=> CoA + Hexadecanoic acid (R01274, EC 3.1.2.2). Catalysed by acyl-coenzyme A thioesterase 1/2/4: 110789465.
- Octadecanoyl-[acyl-carrier protein] => Oleoyl-[acyl-carrier protein]. Octadecanoyl-[acyl-carrier protein] + 2 Reduced ferredoxin + Oxygen + 2 H+ <=> Oleoyl-[acyl-carrier protein] + 2 Oxidized ferredoxin + 2 H2O (R03370, EC 1.14.19.2). Catalysed by acyl-[acyl-carrier protein] desaturase: 110783399, 110785399, 110785401, 110785402.
- 3-Oxostearoyl-CoA + NADPH + H+ => NADP+ + 3-Hydroxyoctadecanoyl-CoA. 3-Oxostearoyl-CoA + NADPH + H+ <=> 3-Hydroxyoctadecanoyl-CoA + NADP+ (R07759, EC 1.1.1.330). Catalysed by 17beta-estradiol 17-dehydrogenase / very-long-chain 3-oxoacyl-CoA reductase: 110792930, 110793677, 110793686.
- 3-Hydroxyoctadecanoyl-CoA => (2E)-Octadecenoyl-CoA. 3-Hydroxyoctadecanoyl-CoA <=> (2E)-Octadecenoyl-CoA + H2O (R07760, EC 4.2.1.134). Catalysed by very-long-chain (3R)-3-hydroxyacyl-CoA dehydratase: 110797744, 110803996.
- NADPH + H+ + (2E)-Octadecenoyl-CoA => Stearoyl-CoA. (2E)-Octadecenoyl-CoA + NADPH + H+ <=> Stearoyl-CoA + NADP+ (R07761, EC 1.3.1.93). Catalysed by very-long-chain enoyl-CoA reductase: 110794839.
- Oleoyl-CoA => (9Z)-Octadecenoic acid. Oleoyl-CoA + H2O <=> CoA + (9Z)-Octadecenoic acid (R08176, EC 3.1.2.2). Catalysed by acyl-coenzyme A thioesterase 1/2/4: 110789465.
- Links Oleoyl-CoA and Linoleoyl-CoA. Oleoyl-CoA + 2 Ferrocytochrome b5 + Oxygen + 2 H+ <=> Linoleoyl-CoA + 2 Ferricytochrome b5 + 2 H2O (R11043, EC 1.14.19.6). Catalysed by omega-6 fatty acid desaturase / acyl-lipid omega-6 desaturase (Delta-12 desaturase): 110785100, 110800912.
- gamma-Linolenoyl-CoA => (6Z,9Z,12Z)-Octadecatrienoic acid. gamma-Linolenoyl-CoA + H2O <=> CoA + (6Z,9Z,12Z)-Octadecatrienoic acid (R08181, EC 3.1.2.2). Catalysed by acyl-coenzyme A thioesterase 1/2/4: 110789465.
- Linoleoyl-CoA => Linoleate. Linoleoyl-CoA + H2O <=> CoA + Linoleate (R08177, EC 3.1.2.2). Catalysed by acyl-coenzyme A thioesterase 1/2/4: 110789465.
- (9Z,12Z,15Z)-Octadecatrienoyl-CoA => (9Z,12Z,15Z)-Octadecatrienoic acid. (9Z,12Z,15Z)-Octadecatrienoyl-CoA + H2O <=> CoA + (9Z,12Z,15Z)-Octadecatrienoic acid (R08178, EC 3.1.2.2). Catalysed by acyl-coenzyme A thioesterase 1/2/4: 110789465.
- Stearoyl-CoA => Octadecanoic acid. Stearoyl-CoA + H2O <=> CoA + Octadecanoic acid (R08174, EC 3.1.2.2). Catalysed by acyl-coenzyme A thioesterase 1/2/4: 110789465.
- Eicosanoyl-CoA => Icosanoic acid. Eicosanoyl-CoA + H2O <=> CoA + Icosanoic acid (R08175, EC 3.1.2.2). Catalysed by acyl-coenzyme A thioesterase 1/2/4: 110789465.
- (5Z,8Z,11Z,14Z,17Z)-Icosapentaenoyl-CoA => (5Z,8Z,11Z,14Z,17Z)-Icosapentaenoic acid. (5Z,8Z,11Z,14Z,17Z)-Icosapentaenoyl-CoA + H2O <=> CoA + (5Z,8Z,11Z,14Z,17Z)-Icosapentaenoic acid (R08179, EC 3.1.2.2). Catalysed by acyl-coenzyme A thioesterase 1/2/4: 110789465.
- 8,11,14-Eicosatrienoyl-CoA => Dihomo-gamma-linolenate. 8,11,14-Eicosatrienoyl-CoA + H2O <=> CoA + Dihomo-gamma-linolenate (R08182, EC 3.1.2.2). Catalysed by acyl-coenzyme A thioesterase 1/2/4: 110789465.
- Arachidonyl-CoA => Arachidonate. Arachidonyl-CoA + H2O <=> CoA + Arachidonate (R08183, EC 3.1.2.2). Catalysed by acyl-coenzyme A thioesterase 1/2/4: 110789465.

## Modules complete in this genome
- Fatty acid elongation in endoplasmic reticulum (M00415)
